Methylglyoxal degradation in Alteromonas aestuariivivens

Class: Secondary metabolite metabolism. Proteins placed by automatic annotation (unreviewed entries).

Sub-pathway: (R)-lactate from methylglyoxal
Step 1 of 2: lactoylglutathione lyase (EC 4.4.1.5). Genes: gloA (DXV75_11190, A0A3D8M6K1)
  (R)-S-lactoylglutathione = methylglyoxal + glutathione [RHEA:19069]
Step 2 of 2: hydroxyacylglutathione hydrolase (EC 3.1.2.6). Genes: gloB (DXV75_14995, A0A3D8M3U4)
  an S-(2-hydroxyacyl)glutathione + H2O = a 2-hydroxy carboxylate + glutathione + H(+) [RHEA:21864]
